EMBL GEMs Peptoniphilus urinimassiliensis Marseille P3195: Transport
Organism: Peptoniphilus urinimassiliensis Marseille P3195
58 reactions and 53 genes.
The model file names no subsystems; reactions are grouped by the subsystem or pathway that their identifiers have in BiGG, VMH, KEGG or MetaCyc, so a group may be only a fragment of its pathway.

1. 2 Phosphoglycolate transport inout via proton symport
   H+ [extracellular space] + 2-Phosphoglycolate [extracellular space] <=> 2-Phosphoglycolate [cytosol] + H+ [cytosol]

2. 3  AMP transport inout via proton symport
   3'-AMP [extracellular space] + H+ [extracellular space] <=> H+ [cytosol] + 3'-AMP [cytosol]

3. 3  CMP transport in via proton symport
   3'-cmp [extracellular space] + H+ [extracellular space] <=> H+ [cytosol] + 3'-cmp [cytosol]

4. Guanosine 3  phsophate transport inout via proton symport
   3'-GMP [extracellular space] + H+ [extracellular space] <=> H+ [cytosol] + 3'-GMP [cytosol]

5. 3  UMP transport in via proton symport
   3'-UMP [extracellular space] + H+ [extracellular space] <=> H+ [cytosol] + 3'-UMP [cytosol]

6. 5 Methylthio D ribose transport inout via proton symport
   5-Methylthio-D-ribose [extracellular space] + H+ [extracellular space] <=> 5-Methylthio-D-ribose [cytosol] + H+ [cytosol]

7. Calcium efflux  via ABC system, EC 3.6.3, 3.6.3.8
   ATP [cytosol] + Calcium [cytosol] + H2O [cytosol] => ADP [cytosol] + H+ [cytosol] + Phosphate [cytosol] + Calcium [extracellular space]
   Genes: WP_077074955.1

8. Cadmium transport out via ABC system, EC 3.6.3.46
   ATP [cytosol] + Cadmium [cytosol] + H2O [cytosol] => ADP [cytosol] + H+ [cytosol] + Phosphate [cytosol] + Cadmium [extracellular space]
   Genes: WP_077074227.1 or WP_083703418.1

9. Choline transport via ABC system
   ATP [cytosol] + H2O [cytosol] + Choline [extracellular space] => ADP [cytosol] + Choline [cytosol] + H+ [cytosol] + Phosphate [cytosol]
   Genes: WP_077074223.1 and WP_077074224.1 and WP_077074225.1 and WP_077074226.1

10. Choline sulfate transport in via ABC system
   ATP [cytosol] + H2O [cytosol] + Choline sulfate [extracellular space] => ADP [cytosol] + H+ [cytosol] + Phosphate [cytosol] + Choline sulfate [cytosol]
   Genes: WP_077074223.1 and WP_077074224.1 and WP_077074225.1 and WP_077074226.1

11. Cobalt transport via ABC system
   ATP [cytosol] + H2O [cytosol] + Co2+ [extracellular space] => ADP [cytosol] + Co2+ [cytosol] + H+ [cytosol] + Phosphate [cytosol]
   Genes: WP_077074876.1 and WP_077074877.1 and WP_077074878.1

12. COAt
   CoA [extracellular space] <=> CoA [cytosol]

13. Cytosine transport in via proton symport
   Cytosine [extracellular space] + H+ [extracellular space] => Cytosine [cytosol] + H+ [cytosol]

14. Copper export via ATPase, EC 3.6.3.4
   ATP [cytosol] + Cu2+ [cytosol] + H2O [cytosol] => ADP [cytosol] + H+ [cytosol] + Phosphate [cytosol] + Cu2+ [extracellular space]
   Genes: WP_077074966.1

15. Cys Gly transport in via symport
   Cys-Gly [extracellular space] + H+ [extracellular space] => Cys-Gly [cytosol] + H+ [cytosol]

16. D-alanine transport via proton symport
   D-Alanine [extracellular space] + H+ [extracellular space] <=> D-Alanine [cytosol] + H+ [cytosol]
   Genes: WP_077074395.1 or WP_077074913.1

17. Dodecanoate transport via proton symport
   Dodecanoate (n-C12:0) [periplasm] + H+ [periplasm] => Dodecanoate (n-C12:0) [cytosol] + H+ [cytosol]

18. D-serine transport via proton symport
   H+ [extracellular space] + D-Serine [extracellular space] <=> H+ [cytosol] + D-Serine [cytosol]
   Genes: WP_077074913.1

19. Iron (II) transport via ABC system
   ATP [cytosol] + H2O [cytosol] + Fe2+ [extracellular space] => ADP [cytosol] + Fe2+ [cytosol] + H+ [cytosol] + Phosphate [cytosol]
   Genes: WP_077075271.1 or (WP_077075547.1 and WP_077075548.1)

20. Folate transport via proton simport
   H+ [extracellular space] + Folate [extracellular space] <=> H+ [cytosol] + Folate [cytosol]

21. D-glucuronate transport via proton symport, reversible
   D-Glucuronate [extracellular space] + H+ [extracellular space] <=> D-Glucuronate [cytosol] + H+ [cytosol]
   Genes: WP_077074779.1

22. L-glutamine transport via ABC system, EC 3.6.3.21
   ATP [cytosol] + H2O [cytosol] + L-Glutamine [extracellular space] => ADP [cytosol] + L-Glutamine [cytosol] + H+ [cytosol] + Phosphate [cytosol]
   Genes: (WP_077074581.1 and WP_077075639.1 and WP_083703476.1) or (WP_077074632.1 and WP_077074633.1 and WP_077074634.1 and WP_077075023.1)

23. L-glutamate transport via ABC system, EC 3.6.3.21
   ATP [cytosol] + H2O [cytosol] + L-Glutamate [extracellular space] => ADP [cytosol] + L-Glutamate [cytosol] + H+ [cytosol] + Phosphate [cytosol]
   Genes: WP_077074188.1 and WP_077074189.1

24. Glycine betaine transport via ABC system
   ATP [cytosol] + H2O [cytosol] + Glycine betaine [extracellular space] => ADP [cytosol] + Glycine betaine [cytosol] + H+ [cytosol] + Phosphate [cytosol]
   Genes: WP_077074223.1 and WP_077074224.1 and WP_077074225.1 and WP_077074226.1

25. Glycine betaine transport via proton symport, reversible
   Glycine betaine [extracellular space] + H+ [extracellular space] <=> Glycine betaine [cytosol] + H+ [cytosol]

26. Hexadecanoate transport via proton symport
   H+ [periplasm] + Hexadecanoate (n-C16:0) [periplasm] => H+ [cytosol] + Hexadecanoate (n-C16:0) [cytosol]
   Genes: WP_077075696.1

27. L histidine reversible transport via proton symport
   H+ [extracellular space] + L-Histidine [extracellular space] <=> H+ [cytosol] + L-Histidine [cytosol]

28. Indoleacetaldehyde transport  extracellular
   Indole 3 acetaldehyde [cytosol] <=> Indole 3 acetaldehyde [extracellular space]

29. L isoleucine reversible transport via proton symport
   H+ [extracellular space] + L-Isoleucine [extracellular space] <=> H+ [cytosol] + L-Isoleucine [cytosol]
   Genes: WP_077074411.1 or WP_077074526.1 or (WP_068457196.1 and WP_077075506.1)

30. L leucine reversible transport via proton symport
   H+ [extracellular space] + L-Leucine [extracellular space] <=> H+ [cytosol] + L-Leucine [cytosol]
   Genes: WP_077074411.1 or WP_077074526.1 or (WP_068457196.1 and WP_077075506.1)

31. Malate HNa lactate antiporter
   L-Lactate [cytosol] + Sodium [cytosol] + 2 H+ [extracellular space] + L-Malate [extracellular space] => 2 H+ [cytosol] + L-Malate [cytosol] + L-Lactate [extracellular space] + Sodium [extracellular space]
   Genes: WP_077074528.1

32. MAN1P transport inout via proton symport
   H+ [extracellular space] + D-Mannose 1-phosphate [extracellular space] <=> H+ [cytosol] + D-Mannose 1-phosphate [cytosol]

33. MAN6P transport inout via proton symport
   H+ [extracellular space] + D-Mannose 6-phosphate [extracellular space] <=> H+ [cytosol] + D-Mannose 6-phosphate [cytosol]

34. L-methionine transport via ABC system
   ATP [cytosol] + H2O [cytosol] + L-Methionine [extracellular space] => ADP [cytosol] + H+ [cytosol] + L-Methionine [cytosol] + Phosphate [cytosol]
   Genes: WP_077074301.1 and WP_077074843.1 and WP_077074845.1

35. Magnesium transport in/out via permease (no H+)
   Magnesium [extracellular space] => Magnesium [cytosol]
   Genes: WP_077075538.1 or WP_083703490.1

36. Nitrate transport in via proton symport
   H+ [extracellular space] + Nitrate [extracellular space] => H+ [cytosol] + Nitrate [cytosol]

37. Octadecanoate transport via proton symport
   H+ [periplasm] + Octadecanoate (n-C18:0) [periplasm] => H+ [cytosol] + Octadecanoate (n-C18:0) [cytosol]

38. Octadecenoate transport via proton symport
   H+ [periplasm] + Octadecenoate (n-C18:1) [periplasm] => H+ [cytosol] + Octadecenoate (n-C18:1) [cytosol]

39. Ornithine transport in via proton symport
   H+ [extracellular space] + L Ornithine [extracellular space] => H+ [cytosol] + L Ornithine [cytosol]

40. Pdima translocase
   Phthiocerol dimycocerosate A (Mtb) [cytosol] => Phthiocerol dimycocerosate A (Mtb) [extracellular space]

41. Phosphoenolpyruvate transport in via proton symport
   H+ [extracellular space] + Phosphoenolpyruvate [extracellular space] <=> H+ [cytosol] + Phosphoenolpyruvate [cytosol]

42. D-fructose transport via PEP:Pyr PTS
   Phosphoenolpyruvate [cytosol] + D-Fructose [extracellular space] => D-Fructose 1-phosphate [cytosol] + Pyruvate [cytosol]

43. Galactitol transport via PEP:Pyr PTS
   Phosphoenolpyruvate [cytosol] + Galactitol [extracellular space] => Galactitol 1-phosphate [cytosol] + Pyruvate [cytosol]

44. Sucrose transport via PEP:Pyr PTS
   Phosphoenolpyruvate [cytosol] + Sucrose [extracellular space] => Pyruvate [cytosol] + Sucrose 6-phosphate [cytosol]

45. Phosphate transport via ABC system, EC 3.6.3.27
   ATP [cytosol] + H2O [cytosol] + Phosphate [extracellular space] => ADP [cytosol] + H+ [cytosol] + 2 Phosphate [cytosol]
   Genes: WP_077075348.1 or (WP_077075348.1 and WP_077075349.1 and WP_077075350.1 and WP_077075351.1)

46. Phosphate transport in/out via three Na+ symporter
   3 Sodium [extracellular space] + Phosphate [extracellular space] => 3 Sodium [cytosol] + Phosphate [cytosol]
   Genes: WP_077074394.1

47. L-proline transport via ABC system
   ATP [cytosol] + H2O [cytosol] + L-Proline [extracellular space] => ADP [cytosol] + H+ [cytosol] + Phosphate [cytosol] + L-Proline [cytosol]
   Genes: WP_077074223.1 and WP_077074224.1 and WP_077074225.1 and WP_077074226.1

48. Raffinose transport in via proton symport
   H+ [extracellular space] + Raffinose [extracellular space] => H+ [cytosol] + Raffinose [cytosol]

49. Riboflavin transport in via proton symport
   H+ [extracellular space] + Riboflavin [extracellular space] => H+ [cytosol] + Riboflavin [cytosol]
   Genes: WP_077075501.1

50. Ferredoxin:NAD oxidoreductase ( 2 protons traslocation)
   3 H+ [cytosol] + NAD+ [cytosol] + Ferredoxin (reduced form 4:2) [cytosol] => NADH [cytosol] + 2 H+ [extracellular space] + Ferredoxin (oxidized form 4:2) [cytosol]
   Genes: WP_068457604.1 and WP_068457610.1 and WP_077075377.1 and WP_077075378.1 and WP_077075379.1 and WP_077075380.1

51. SKMt2
   H+ [extracellular space] + Shikimate [extracellular space] <=> H+ [cytosol] + Shikimate [cytosol]

52. Sulfur diffusion
   Sulfur [extracellular space] <=> Sulfur [cytosol]
   Genes: none (spontaneous)

53. Thymidine transport in via proton symport
   H+ [extracellular space] + Thymidine [extracellular space] => H+ [cytosol] + Thymidine [cytosol]

54. L tryptophan reversible transport via proton symport
   H+ [extracellular space] + L-Tryptophan [extracellular space] <=> H+ [cytosol] + L-Tryptophan [cytosol]
   Genes: WP_077074875.1

55. Tetradecanoate transport via proton symport
   H+ [periplasm] + Tetradecanoate (n-C14:0) [periplasm] => H+ [cytosol] + Tetradecanoate (n-C14:0) [cytosol]

56. L tyrosine reversible transport via proton symport
   H+ [extracellular space] + L-Tyrosine [extracellular space] <=> H+ [cytosol] + L-Tyrosine [cytosol]

57. L valine reversible transport via proton symport
   H+ [extracellular space] + L-Valine [extracellular space] <=> H+ [cytosol] + L-Valine [cytosol]
   Genes: WP_077074411.1 or WP_077074526.1 or (WP_068457196.1 and WP_077075506.1)

58. Zinc transport via ABC system, EC 3.6.3.5
   ATP [cytosol] + H2O [cytosol] + Zinc [extracellular space] => ADP [cytosol] + H+ [cytosol] + Phosphate [cytosol] + Zinc [cytosol]
   Genes: WP_077074543.1 and WP_077074544.1 and WP_077074545.1

Genes: WP_077074955.1, WP_077074227.1, WP_083703418.1, WP_077074223.1, WP_077074224.1, WP_077074225.1, WP_077074226.1, WP_077074876.1, WP_077074877.1, WP_077074878.1, WP_077074966.1, WP_077074395.1, WP_077074913.1, WP_077075271.1, WP_077075547.1, WP_077075548.1, WP_077074779.1, WP_077074581.1, WP_077075639.1, WP_083703476.1, WP_077074632.1, WP_077074633.1, WP_077074634.1, WP_077075023.1, WP_077074188.1, WP_077074189.1, WP_077075696.1, WP_077074411.1, WP_077074526.1, WP_068457196.1, WP_077075506.1, WP_077074528.1, WP_077074301.1, WP_077074843.1, WP_077074845.1, WP_077075538.1, WP_083703490.1, WP_077075348.1, WP_077075349.1, WP_077075350.1, WP_077075351.1, WP_077074394.1, WP_077075501.1, WP_068457604.1, WP_068457610.1, WP_077075377.1, WP_077075378.1, WP_077075379.1, WP_077075380.1, WP_077074875.1, WP_077074543.1, WP_077074544.1, WP_077074545.1